cellulose biosynthesis

Organism: Oryza rufipogon
Source: OrufipogonCyc enzyme list, placed on PMN pathways by enzyme name (computationally predicted pathway/genome database)

Steps:
1. UDP-α-D-glucose + cellulose => cellulose + UDP (EC 2.4.1.12; CELLULOSE-SYNTHASE-UDP-FORMING-RXN)
   enzyme: cellulose synthase, encoded by ORUFI03G41980, ORUFI09G11420, ORUFI09G14990, ORUFI10G06960, ORUFI10G13450, ORUFI02G27510, ORUFI06G21660, ORUFI04G14030, ORUFI02G32500, ORUFI07G06920, ORUFI07G09170, ORUFI07G12230, ORUFI05G05340, ORUFI01G34090, ORUFI03G39840

Genes (15): ORUFI03G41980, ORUFI09G11420, ORUFI09G14990, ORUFI10G06960, ORUFI10G13450, ORUFI02G27510, ORUFI06G21660, ORUFI04G14030, ORUFI02G32500, ORUFI07G06920, ORUFI07G09170, ORUFI07G12230, ORUFI05G05340, ORUFI01G34090, ORUFI03G39840

Identifier: PWY-1001
Pathway class: Primary Cell Wall; Polysaccharide Biosynthesis; Secondary Cell Wall
Evidence in the reference record: experimental

Summary (from the reference record of this pathway):
Cellulose is present universally in the cell walls of plants. It accounts for about 20% (by weight) of the primary cell walls and about 50% of the secondary cell walls. The primary structure of cellulose is a linear array of D-glucose joined by beta (1,4) glycosyl linkage. The biosynthesis of cellulose is catalyzed by the cellulose synthase enzyme complex which is visualized as rosettes located in the plasma membrane. It is proposed that each rosette is composed of six subunits, and each rosette subunit in turn is composed of 6 cellulose synthases. Each individual cellulose synthase catalyzes the formation of one glucan chain which then associates with neighbor chains of the same rosette to form cellulose microfibrils [PMID 12514238]. In Arabidopsis, at least six cellulose synthase genes were shown to be required in cellulose synthesis. CesA1, CesA3, and CesA6 are involved in cellulose biosynthesis in the primary walls. CesA4, CesA7, and CesA8 are involved in cellulose synthesis in the secondary walls. Mutant and mutant complementation analysis indicate that these isoforms of cellulose synthase are not functionally redundant. UDP-glucose channeled from sucrose degradation is the substrate for cellulose synthesis. It was hypothesized that cellulose synthesis needs a primer. Recent work in cotton has shown that sitosterol-beta-glucose can serve as a primer. UDP-glucose can be used to form sterol cellodextrins from sitosterol-beta-glucose, presumably catalyzed by a cellulose synthase [PMID 11778054]. In addition to cellulose synthase, endo-1,4-beta-glucanase is also required in cellulose biosynthesis. It is possibly involved in trimming off defective glucans from the growing microfibrils, or cleaving off the sitosterol-beta-glucose primer from the growing glucan chains [PMID 11351091].
